# Chromatin organisation > nucleosome remodeling

Organism: Musa acuminata
Source: MapMan bin assignment (PLAZA 5.0)

Chromatin organisation > nucleosome remodeling > SWI/SNF chromatin remodeling complexes (50):
Ma01_g00090, Ma01_g05340, Ma01_g07090, Ma01_g09780, Ma01_g18120, Ma01_g23110, Ma02_g08120, Ma03_g14210, Ma03_g14520, Ma03_g16760, Ma03_g17360, Ma03_g19540, Ma03_g31710, Ma04_g04950, Ma04_g11760, Ma04_g20180, Ma04_g23320, Ma04_g25740, Ma05_g08590, Ma05_g09900, Ma05_g13380, Ma05_g15320, Ma05_g16600, Ma06_g03370, Ma06_g04130,
Ma06_g18060, Ma06_g21520, Ma06_g22070, Ma06_g27190, Ma06_g29220, Ma07_g06660, Ma07_g08470, Ma07_g16780, Ma07_g28140, Ma07_g28320, Ma08_g06640, Ma08_g19510, Ma08_g20310, Ma08_g28770, Ma08_g30600, Ma09_g01500, Ma09_g09790, Ma09_g10380, Ma09_g11180, Ma09_g15620, Ma10_g02740, Ma10_g09750, Ma10_g12060, Ma11_g01300, Ma11_g06540

Chromatin organisation > nucleosome remodeling > ISWI chromatin remodeling complexes (20):
Ma01_g19710, Ma02_g02130, Ma02_g22670, Ma02_g24410, Ma03_g05710, Ma03_g19760, Ma03_g25160, Ma04_g17990, Ma04_g28830, Ma06_g13480, Ma06_g22350, Ma06_g28710, Ma08_g09520, Ma08_g09770, Ma08_g17720, Ma08_g27840, Ma08_g34280, Ma09_g06430, Ma10_g18630, Ma11_g08840

Chromatin organisation > nucleosome remodeling > INO80 chromatin remodeling complex (8):
Ma05_g18440, Ma03_g12430, Ma06_g17430, Ma03_g29660, Ma01_g12680, Ma05_g29510, Ma08_g00150, Ma01_g11760

Chromatin organisation > nucleosome remodeling > SWR1 chromatin remodeling complex (12):
Ma05_g23800, Ma04_g37070, Ma02_g17890, Ma04_g08770, Ma03_g11900, Ma08_g18590, Ma02_g08770, Ma11_g18820, Ma11_g13360, Ma01_g06870, Ma01_g22380, Ma03_g27690

Chromatin organisation > nucleosome remodeling > ALC1 chromatin remodeling complex (1):
Ma05_g13430

Chromatin organisation > nucleosome remodeling > ETL1 chromatin remodeling complex (1):
Ma04_g32480

Chromatin organisation > nucleosome remodeling > CHD chromatin remodeling activities (4):
Ma04_g27900, Ma06_g31270, Ma08_g30050, Ma09_g10820

Chromatin organisation > nucleosome remodeling > other chromatin remodeling activities (17):
Ma01_g04200 Ma02_g20200 Ma02_g20210 Ma03_g09570 Ma04_g31630 Ma04_g34060 Ma05_g18020 Ma05_g26850 Ma06_g18590 Ma07_g00310 Ma07_g24730 Ma07_g28060 Ma09_g11170 Ma09_g16730 Ma09_g19420 Ma11_g05760 Ma11_g20380

Identifier: 12.4
Parent bin: Chromatin organisation
Child terms with annotated genes: Chromatin organisation > nucleosome remodeling > SWI/SNF chromatin remodeling complexes (50); Chromatin organisation > nucleosome remodeling > ISWI chromatin remodeling complexes (20); Chromatin organisation > nucleosome remodeling > INO80 chromatin remodeling complex (8); Chromatin organisation > nucleosome remodeling > SWR1 chromatin remodeling complex (12); Chromatin organisation > nucleosome remodeling > ALC1 chromatin remodeling complex (1); Chromatin organisation > nucleosome remodeling > ETL1 chromatin remodeling complex (1); Chromatin organisation > nucleosome remodeling > CHD chromatin remodeling activities (4); Chromatin organisation > nucleosome remodeling > other chromatin remodeling activities (17)
